MapMan bin: RNA biosynthesis > RNA polymerase II-dependent transcription > transcription co-activation > MEDIATOR complex > other components
Species: Anthoceros agrestis
Database: MapMan bin assignment (PLAZA 5.0)
Identifier: 15.3.4.4.5
Parent bin: RNA biosynthesis > RNA polymerase II-dependent transcription > transcription co-activation > MEDIATOR complex
Child terms with annotated genes: RNA biosynthesis > RNA polymerase II-dependent transcription > transcription co-activation > MEDIATOR complex > other components > component MED34 (1)

RNA biosynthesis > RNA polymerase II-dependent transcription > transcription co-activation > MEDIATOR complex > other components > component MED34 (1):
AagrBONN_evm.TU.Sc2ySwM_228.4542
